Organism: Candidatus Saccharimonas aalborgensis, genome GCF_000392435.1 (Other_Bacteria); 20 of 21 orthologous groups of one pathway present.

- RpsA, Ribosomal protein S1 (COG0539): L336_RS03610 (WP_128817308.1, 356 aa)
- RpsB, Ribosomal protein S2 (COG0052): L336_RS03825 (WP_015641897.1, 234 aa)
- RpsC, Ribosomal protein S3 (COG0092): L336_RS05220 (WP_015642165.1, 214 aa)
- RpsD, Ribosomal protein S4 or related protein (COG0522): L336_RS05110 (WP_041191420.1, 205 aa)
- RpsE, Ribosomal protein S5 (COG0098): L336_RS05160 (WP_015642153.1, 219 aa)
- RpsF, Ribosomal protein S6 (COG0360): L336_RS05930 (WP_015641793.1, 117 aa)
- RpsG, Ribosomal protein S7 (COG0049): L336_RS00090 (WP_015641180.1, 159 aa)
- RpsH, Ribosomal protein S8 (COG0096): L336_RS05180 (WP_015642157.1, 133 aa)
- RpsI, Ribosomal protein S9 (COG0103): L336_RS05090 (WP_015642141.1, 133 aa)
- RpsJ, Ribosomal protein S10 (COG0051): L336_RS05295 (WP_015642179.1, 108 aa)
- RpsK, Ribosomal protein S11 (COG0100): L336_RS05115 (WP_015642146.1, 135 aa)
- RpsL, Ribosomal protein S12 (COG0048): L336_RS00095 (WP_015641181.1, 137 aa)
- RpsM, Ribosomal protein S13 (COG0099): L336_RS05120 (WP_015642147.1, 128 aa)
- RpsN, Ribosomal protein S14 (COG0199): L336_RS05185 (WP_015642158.1, 89 aa)
- RpsO, Ribosomal protein S15P/S13E (COG0184): L336_RS03180 (WP_015641777.1, 88 aa)
- RpsP, Ribosomal protein S16 (COG0228): L336_RS05460 (WP_015641297.1, 137 aa)
- RpsQ, Ribosomal protein S17 (COG0186): L336_RS05205 (WP_015642162.1, 109 aa)
- RpsR, Ribosomal protein S18 (COG0238): L336_RS03265 (WP_015641795.1, 65 aa)
- RpsS, Ribosomal protein S19 (COG0185): L336_RS05235 (WP_015642168.1, 88 aa)
- RpsT, Ribosomal protein S20 (COG0268): L336_RS05680 (WP_015641771.1, 127 aa)
Not found in this genome: RpsU (COG0828)

Pathway or system: Ribosome 30S subunit.
